# External stimuli response > gravity > sensing and signalling

Organism: Saccharum spontaneum
Source: MapMan bin assignment (PLAZA 5.0)

External stimuli response > gravity > sensing and signalling > ubiquitin protein ligase (SGR9) (3):
Sspon.07G0008160-1A Sspon.07G0008160-3D Sspon.07G0008160-2B

External stimuli response > gravity > sensing and signalling > signalling protein factor (LAZY) (13):
- Sspon.01G0004440-1A
- Sspon.01G0004440-2C
- Sspon.02G0000250-1A
- Sspon.02G0000250-1P
- Sspon.02G0000250-2B
- Sspon.02G0000250-3C
- Sspon.02G0013920-1A
- Sspon.02G0013920-2C
- Sspon.02G0013920-3D
- Sspon.06G0032590-1C
- Sspon.06G0032590-1P
- Sspon.06G0032590-1T
- Sspon.06G0032590-2D

External stimuli response > gravity > sensing and signalling > regulatory protein factor (RLD) (6):
- Sspon.07G0016030-1A
- Sspon.03G0025840-2P
- Sspon.03G0025840-2C
- Sspon.03G0025840-1B
- Sspon.07G0016030-1P
- Sspon.03G0025840-1P

External stimuli response > gravity > sensing and signalling > transcription factor (SHR) (4):
Sspon.01G0040610-2C, Sspon.01G0040610-1B, Sspon.01G0040610-3D, Sspon.01G0040610-1P

External stimuli response > gravity > sensing and signalling > transcription factor (SCR) (6):
Sspon.05G0020760-2P, Sspon.05G0020760-1P, Sspon.05G0020760-3C, Sspon.05G0020760-4D, Sspon.05G0020760-2B, Sspon.05G0020760-1A

External stimuli response > gravity > sensing and signalling > ubiquitin protein ligase (WAV3) (3):
Sspon.05G0015420-1A, Sspon.05G0015420-2B, Sspon.05G0015420-3C

External stimuli response > gravity > sensing and signalling > signalling protein factor (ARG1) (10):
Sspon.02G0028420-1A, Sspon.02G0028420-2B, Sspon.02G0028420-3C, Sspon.02G0028420-4D, Sspon.04G0003760-1A, Sspon.04G0003760-2B, Sspon.04G0003760-3C, Sspon.04G0003760-4D, Sspon.04G0003780-3D, Sspon.08G0027310-1C

Identifier: 26.3.1
Parent bin: External stimuli response > gravity
Child terms with annotated genes: External stimuli response > gravity > sensing and signalling > ubiquitin protein ligase (SGR9) (3); External stimuli response > gravity > sensing and signalling > signalling protein factor (LAZY) (13); External stimuli response > gravity > sensing and signalling > regulatory protein factor (RLD) (6); External stimuli response > gravity > sensing and signalling > transcription factor (SHR) (4); External stimuli response > gravity > sensing and signalling > transcription factor (SCR) (6); External stimuli response > gravity > sensing and signalling > ubiquitin protein ligase (WAV3) (3); External stimuli response > gravity > sensing and signalling > signalling protein factor (ARG1) (10)
